AGORA2 Citrobacter amalonaticus YG6, a genome-scale metabolic model of Citrobacter amalonaticus YG6: subsystems with one or two reactions

1. 3-Hydroxypropionyl-CoA hydro-lyase
   3-hydroxypropanoyl-CoA(4-) <-> H2O + acryloyl-CoA(4-)  (cytosol)
   Genes: Citrobacter_amalonaticus_YG6__.RAST.CDS.1634 or Citrobacter_amalonaticus_YG6__.RAST.CDS.4231
Subsystem: Carbon fixation pathways in prokaryotes

1. 4-Nitrophenyl phosphate phosphohydrolase, EC 3.1.3.1, 3.1.3.2, 3.1.3.41
   4-nitrophenyl phosphate(2-) + H2O -> H+ + phosphate + 4-Hydroxynitrobenzene, p-Nitrophenol  (cytosol)
   Genes: Citrobacter_amalonaticus_YG6__.RAST.CDS.1770
2. Acylamide aminohydrolase, EC 3.5.1.4
   Benzamide + H2O -> benzoate + Ammonium  (cytosol)
   Genes: Citrobacter_amalonaticus_YG6__.RAST.CDS.2028 or Citrobacter_amalonaticus_YG6__.RAST.CDS.1667
Subsystem: Aminobenzoate degradation

1. Aminobutyraldehyde Dehydrogenase, EC 1.2.1.-, 1.2.1.19, 1.2.1.3
   4-Aminobutanal + H2O + NAD+ -> 4-Aminobutanoate + 2 H+ + NADH  (cytosol)
   Genes: Citrobacter_amalonaticus_YG6__.RAST.CDS.3342
2. Aspartate 1-Decarboxylase, EC 4.1.1.11, 4.1.1.15
   L-aspartate + H+ -> beta-alanine + CO2  (cytosol)
   Genes: Citrobacter_amalonaticus_YG6__.RAST.CDS.3614
Subsystem: Beta-alanine metabolism

1. Benzamide diffusion extracellular to periplasm
   Benzamide [extracellular space] <-> Benzamide [periplasm]
Subsystem: Transport, extracellular

1. isochorismatase, EC 3.3.2.1
   H2O + Isochorismate -> 2,3-Dihydro-2,3-dihydroxybenzoate + Pyruvate  (cytosol)
   Genes: Citrobacter_amalonaticus_YG6__.RAST.CDS.1999 or Citrobacter_amalonaticus_YG6__.RAST.CDS.1761
2. 2,3-dihydro-2,3-dihydroxybenzoate dehydrogenase, EC 1.3.1.28
   2,3-Dihydro-2,3-dihydroxybenzoate + NAD+ <-> 2,3-Dihydroxybenzoate + H+ + NADH  (cytosol)
   Genes: Citrobacter_amalonaticus_YG6__.RAST.CDS.2000
Subsystem: Biosynthesis of siderophore group nonribosomal peptides

1. Glucose-1-Phosphate Thymidylyltransferase, EC 2.7.7.24
   dTTP + D-Glucose 1-phosphate + H+ -> dTDP-glucose(2-) + Diphosphate  (cytosol)
   Genes: Citrobacter_amalonaticus_YG6__.RAST.CDS.1581
2. DTDPglucose 4, 6-Dehydratase, EC 4.2.1.46
   dTDP-glucose(2-) -> dTDP-4-dehydro-6-deoxy-alpha-D-glucose(2-) + H2O  (cytosol)
   Genes: Citrobacter_amalonaticus_YG6__.RAST.CDS.1580
Subsystem: Nucleotide sugar metabolism

1. glutamyl-tRNA reductase, EC 1.2.1.70
   L-Glutamyl-tRNA(Glu) + H+ + NADPH -> L-Glutamate 1-semialdehyde + NADP+ + tRNA (Glu)  (cytosol)
   Genes: Citrobacter_amalonaticus_YG6__.RAST.CDS.1240
2. Glutamyl-tRNA synthetase, EC 6.1.1.17
   ATP + L-glutamate + tRNA (Glu) -> AMP + L-Glutamyl-tRNA(Glu) + Diphosphate  (cytosol)
   Genes: Citrobacter_amalonaticus_YG6__.RAST.CDS.4122
Subsystem: tRNA Charging

1. Carboxylic Acid Dissociation, EC 4.2.1.1
   CO2 + H2O <-> H+ + Bicarbonate  (cytosol)
   Genes: Citrobacter_amalonaticus_YG6__.RAST.CDS.4150 or Citrobacter_amalonaticus_YG6__.RAST.CDS.282 or Citrobacter_amalonaticus_YG6__.RAST.CDS.3609
Subsystem: Miscellaneous

1. H+/K+ Gastric/Non-Gastric P-ATPase And ABC ATPase, periplasmatic, EC 3.6.3.10, 3.6.3.12
   ATP [cytosol] + H2O [cytosol] + potassium [periplasm] -> ADP [cytosol] + H+ [periplasm] + potassium [cytosol] + phosphate [cytosol]
2. NAD(P) transhydrogenase, periplasmatic, EC 1.6.1.1
   2 H+ [periplasm] + NADH [cytosol] + NADP+ [cytosol] -> 2 H+ [cytosol] + NAD+ [cytosol] + NADPH [cytosol]
Subsystem: Drug metabolism

1. Isopentenyl-Diphosphate D-Isomerase, EC 5.3.3.2
   Isopentenyl diphosphate <-> Dimethylallyl diphosphate  (cytosol)
   Genes: Citrobacter_amalonaticus_YG6__.RAST.CDS.1149
Subsystem: Squalene and cholesterol synthesis

1. Inorganic Diphosphatase, EC 3.6.1.1
   H2O + Diphosphate -> H+ + 2 phosphate  (cytosol)
   Genes: Citrobacter_amalonaticus_YG6__.RAST.CDS.3308 or (Citrobacter_amalonaticus_YG6__.RAST.CDS.2934 or Citrobacter_amalonaticus_YG6__.RAST.CDS.926)
Subsystem: Oxidative phosphorylation

1. RE1944, EC 2.3.1.65
   ATP + Lipoate <-> lipoyl-AMP(1-) + Diphosphate  (cytosol)
   Genes: Citrobacter_amalonaticus_YG6__.RAST.CDS.1117 or Citrobacter_amalonaticus_YG6__.RAST.CDS.1116
Subsystem: Lipoate metabolism

1. Selenophosphate Synthase, EC 2.7.9.3
   ATP + H2O + Selenide -> AMP + phosphate + Selenophosphate  (cytosol)
   Genes: Citrobacter_amalonaticus_YG6__.RAST.CDS.2662
Subsystem: Selenoamino acid metabolism

1. Acetyl-CoA:acetoacetyl-CoA transferase, alpha subunit (EC 2.8.3.8), EC 2.8.3.-
   Naphthyl-2-methyl-succinic acid + Succinyl-CoA <-> Naphthyl-2-methyl-succinyl-CoA + Succinate  (cytosol)
   Genes: (Citrobacter_amalonaticus_YG6__.RAST.CDS.2732 or Citrobacter_amalonaticus_YG6__.RAST.CDS.4361) and (Citrobacter_amalonaticus_YG6__.RAST.CDS.4360 or Citrobacter_amalonaticus_YG6__.RAST.CDS.2732)
Subsystem: Naphthalene degradation